L-histidine biosynthesis in Faecalibaculum rodentium

Class: Amino-acid biosynthesis. Proteins placed by automatic annotation (unreviewed entries).

Sub-pathway: L-histidine from 5-phospho-alpha-D-ribose 1-diphosphate
Step 1 of 9: ATP phosphoribosyltransferase (EC 2.4.2.17). Genes: hisG (AALO17_16980, A0A140DW05)
  1-(5-phospho-beta-D-ribosyl)-ATP + diphosphate = 5-phospho-alpha-D-ribose 1-diphosphate + ATP [RHEA:18473]
Step 2 of 9: phosphoribosyl-ATP diphosphatase (EC 3.6.1.31). Genes: hisE (AALO17_16900, A0A140DVZ7)
  1-(5-phospho-beta-D-ribosyl)-ATP + H2O = 1-(5-phospho-beta-D-ribosyl)-5'-AMP + diphosphate + H(+) [RHEA:22828]
Step 3 of 9: phosphoribosyl-AMP cyclohydrolase (EC 3.5.4.19); phosphoribosyl-ATP diphosphatase (EC 3.6.1.31). Genes: hisI (AALO17_16910, A0A140DVZ8)
  1-(5-phospho-beta-D-ribosyl)-5'-AMP + H2O = 1-(5-phospho-beta-D-ribosyl)-5-[(5-phospho-beta-D-ribosylamino)methylideneamino]imidazole-4-carboxamide [RHEA:20049]
  1-(5-phospho-beta-D-ribosyl)-ATP + H2O = 1-(5-phospho-beta-D-ribosyl)-5'-AMP + diphosphate + H(+) [RHEA:22828]
Step 4 of 9: 1-(5-phosphoribosyl)-5-[(5-phosphoribosylamino)methylideneamino]imidazole-4-carboxamide isomerase (EC 5.3.1.16). Genes: hisA (AALO17_16930, A0A140DW00)
  1-(5-phospho-beta-D-ribosyl)-5-[(5-phospho-beta-D-ribosylamino)methylideneamino]imidazole-4-carboxamide = 5-[(5-phospho-1-deoxy-D-ribulos-1-ylimino)methylamino]-1-(5-phospho-beta-D-ribosyl)imidazole-4-carboxamide [RHEA:15469]
Step 5 of 9: imidazole glycerol-phosphate synthase (EC 4.3.2.10). Genes: hisF (AALO17_16920, A0A140DVZ9)
  5-[(5-phospho-1-deoxy-D-ribulos-1-ylimino)methylamino]-1-(5-phospho-beta-D-ribosyl)imidazole-4-carboxamide + L-glutamine = D-erythro-1-(imidazol-4-yl)glycerol 3-phosphate + 5-amino-1-(5-phospho-beta-D-ribosyl)imidazole-4-carboxamide + L-glutamate + H(+) [RHEA:24793]
Step 5 of 9: imidazole glycerol-phosphate synthase (EC 4.3.2.10); glutaminase (EC 3.5.1.2). Genes: hisH (AALO17_16940, A0A140DW01)
  5-[(5-phospho-1-deoxy-D-ribulos-1-ylimino)methylamino]-1-(5-phospho-beta-D-ribosyl)imidazole-4-carboxamide + L-glutamine = D-erythro-1-(imidazol-4-yl)glycerol 3-phosphate + 5-amino-1-(5-phospho-beta-D-ribosyl)imidazole-4-carboxamide + L-glutamate + H(+) [RHEA:24793]
  L-glutamine + H2O = L-glutamate + NH4(+) [RHEA:15889]
Step 6 of 9: imidazoleglycerol-phosphate dehydratase (EC 4.2.1.19). Genes: hisB (AALO17_16950, A0A140DW02)
  D-erythro-1-(imidazol-4-yl)glycerol 3-phosphate = 3-(imidazol-4-yl)-2-oxopropyl phosphate + H2O [RHEA:11040]
Step 8 of 9: histidinol-phosphatase (EC 3.1.3.15). Genes: AALO17_04790 (A0A140DSI6), AALO17_07290 (A0A140DT86), AALO17_22030 (A0A140DXG0), AALO17_26720 (A0A140DYS9)
  L-histidinol phosphate + H2O = L-histidinol + phosphate [RHEA:14465]
Step 9 of 9: histidinol dehydrogenase (EC 1.1.1.23). Genes: hisD (AALO17_16970, A0A140DW04)
  L-histidinol + 2 NAD(+) + H2O = L-histidine + 2 NADH + 3 H(+) [RHEA:20641]

Not placed at a step:
Other members. Genes: hisZ (AALO17_16990, A0A140DW06)
